UMP biosynthesis via de novo pathway in Fistulina hepatica ATCC 64428

Class: Pyrimidine metabolism. Proteins placed by automatic annotation (unreviewed entries).

Sub-pathway: (S)-dihydroorotate from bicarbonate
Step 2 of 3: aspartate carbamoyltransferase (EC 2.1.3.2); carbamoyl-phosphate synthase (glutamine-hydrolyzing) (EC 6.3.5.5); carbamoyl-phosphate synthase (ammonia) (EC 6.3.4.16); glutaminase (EC 3.5.1.2). Genes: FISHEDRAFT_50964 (A0A0D7A2W3)
  carbamoyl phosphate + L-aspartate = N-carbamoyl-L-aspartate + phosphate + H(+) [RHEA:20013]
  hydrogencarbonate + L-glutamine + 2 ATP + H2O = carbamoyl phosphate + L-glutamate + 2 ADP + phosphate + 2 H(+) [RHEA:18633]
  hydrogencarbonate + NH4(+) + 2 ATP = carbamoyl phosphate + 2 ADP + phosphate + 2 H(+) [RHEA:18029]
  L-glutamine + H2O = L-glutamate + NH4(+) [RHEA:15889]

Sub-pathway: orotate from (S)-dihydroorotate (quinone route)
Step 1 of 1: dihydroorotate dehydrogenase (quinone) (EC 1.3.5.2). Genes: FISHEDRAFT_34388 (A0A0D7AMN2)
  (S)-dihydroorotate + a quinone = orotate + a quinol [RHEA:30187]

Not placed at a step:
Other members. Genes: FISHEDRAFT_49747 (A0A0D7A2J9), FISHEDRAFT_48334 (A0A0D7A697), FISHEDRAFT_68431 (A0A0D7ARA7), FISHEDRAFT_68453 (A0A0D7ASU3)
